Carbon fixation in photosynthetic organisms - Paraburkholderia terrae
KEGG pathway pter00710
Organism: Paraburkholderia terrae (Prokaryotes > Bacteria > Betaproteobacteria > Paraburkholderia)
Genes are placed on KEGG's reference pathway by orthology. The organism may not use every step.
Class: Metabolism > Energy metabolism

Reductive pentose phosphate cycle (Calvin cycle) (module M00165, complete in this genome):
Step 1: CO2 + D-Ribulose 1,5-bisphosphate => 3-Phospho-D-glycerate. D-Ribulose 1,5-bisphosphate + CO2 + H2O <=> 2 3-Phospho-D-glycerate (R00024, EC 4.1.1.39). Catalysed by ribulose-bisphosphate carboxylase large chain: rbcL (C2L65_34225); ribulose-bisphosphate carboxylase small chain: C2L65_34230.
Step 2: 3-Phospho-D-glycerate => 3-Phospho-D-glyceroyl phosphate. ATP + 3-Phospho-D-glycerate <=> ADP + 3-Phospho-D-glyceroyl phosphate (R01512, EC 2.7.2.3). Catalysed by phosphoglycerate kinase: pgk (C2L65_02310).
Step 3: 3-Phospho-D-glyceroyl phosphate => D-Glyceraldehyde 3-phosphate. D-Glyceraldehyde 3-phosphate + Orthophosphate + NAD+ <=> 3-Phospho-D-glyceroyl phosphate + NADH + H+ (R01061, EC 1.2.1.12). Catalysed by glyceraldehyde 3-phosphate dehydrogenase (phosphorylating): gap (C2L65_13415).
Step 4: D-Glyceraldehyde 3-phosphate <=> Glycerone phosphate (R01015, EC 5.3.1.1). Catalysed by triosephosphate isomerase (TIM): C2L65_10615.
Step 5: D-Glyceraldehyde 3-phosphate + Glycerone phosphate => D-Fructose 1,6-bisphosphate. D-Fructose 1,6-bisphosphate <=> Glycerone phosphate + D-Glyceraldehyde 3-phosphate (R01068, EC 4.1.2.13). Catalysed by fructose-bisphosphate aldolase, class I: C2L65_25660; fructose-bisphosphate aldolase, class II: C2L65_02320.
Step 6: D-Fructose 1,6-bisphosphate => D-Fructose 6-phosphate. D-Fructose 1,6-bisphosphate + H2O <=> D-Fructose 6-phosphate + Orthophosphate (R00762, EC 3.1.3.11). Catalysed by fructose-1,6-bisphosphatase I / sedoheptulose-1,7-bisphosphatase: C2L65_26130, C2L65_34240; fructose-1,6-bisphosphatase I: C2L65_03635.
Step 7: D-Fructose 6-phosphate + D-Glyceraldehyde 3-phosphate <=> D-Erythrose 4-phosphate + D-Xylulose 5-phosphate (R01067, EC 2.2.1.1). Catalysed by transketolase: tkt (C2L65_13420), tkt (C2L65_33850), C2L65_33870, C2L65_33875, C2L65_40140, C2L65_40145.
Step 8: D-Erythrose 4-phosphate + Glycerone phosphate => Sedoheptulose 1,7-bisphosphate. Sedoheptulose 1,7-bisphosphate <=> Glycerone phosphate + D-Erythrose 4-phosphate (R01829, EC 4.1.2.13). Catalysed by fructose-bisphosphate aldolase, class I: C2L65_25660; fructose-bisphosphate aldolase, class II: C2L65_02320.
Step 9: From the product of step 7: D-Erythrose 4-phosphate + D-Fructose 6-phosphate => Sedoheptulose 7-phosphate + D-Glyceraldehyde 3-phosphate. Sedoheptulose 7-phosphate + D-Glyceraldehyde 3-phosphate <=> D-Erythrose 4-phosphate + D-Fructose 6-phosphate (R08575, EC 2.2.1.2). Catalysed by transaldolase: tal (C2L65_11030).
Step 10: From the product of step 8: Sedoheptulose 1,7-bisphosphate => Sedoheptulose 7-phosphate. Sedoheptulose 1,7-bisphosphate + H2O <=> Sedoheptulose 7-phosphate + Orthophosphate (R01845, EC 3.1.3.11, 3.1.3.37). Catalysed by fructose-1,6-bisphosphatase I / sedoheptulose-1,7-bisphosphatase: C2L65_26130, C2L65_34240.
Step 11: Sedoheptulose 7-phosphate + D-Glyceraldehyde 3-phosphate <=> D-Ribose 5-phosphate + D-Xylulose 5-phosphate (R01641, EC 2.2.1.1). Catalysed by transketolase: tkt, C2L65_33870, C2L65_33875, C2L65_40140, C2L65_40145.
Step 12: D-Ribose 5-phosphate <=> D-Ribulose 5-phosphate (R01056, EC 5.3.1.6). Catalysed by ribose 5-phosphate isomerase A: C2L65_09200.
Step 13: From the product of step 11: D-Xylulose 5-phosphate => D-Ribulose 5-phosphate. D-Ribulose 5-phosphate <=> D-Xylulose 5-phosphate (R01529, EC 5.1.3.1). Catalysed by ribulose-phosphate 3-epimerase: C2L65_13940.
Step 14: D-Ribulose 5-phosphate => D-Ribulose 1,5-bisphosphate. ATP + D-Ribulose 5-phosphate <=> ADP + D-Ribulose 1,5-bisphosphate (R01523, EC 2.7.1.19). Catalysed by phosphoribulokinase: C2L65_26125, C2L65_34245.

CAM (Crassulacean acid metabolism), dark (module M00168, complete in this genome):
Step 1: Phosphoenolpyruvate + CO2 => Oxaloacetate. Orthophosphate + Oxaloacetate <=> H2O + Phosphoenolpyruvate + CO2 (R00345, EC 4.1.1.31). Catalysed by phosphoenolpyruvate carboxylase: C2L65_11370, C2L65_26285, C2L65_32970.
Step 2: Oxaloacetate => (S)-Malate. (S)-Malate + NAD+ <=> Oxaloacetate + NADH + H+ (R00342, EC 1.1.1.37). Catalysed by malate dehydrogenase: C2L65_28695.

Further reactions:
* (S)-Malate <=> Pyruvate + CO2. (S)-Malate + NADP+ <=> Pyruvate + CO2 + NADPH + H+ (R00216, EC 1.1.1.40). Catalysed by malate dehydrogenase (oxaloacetate-decarboxylating)(NADP+): C2L65_13450, C2L65_14880, C2L65_36985.

Compounds on the reference map, across all species:
H2O; CO2; Pyruvate; Oxaloacetate; L-Alanine; L-Aspartate; Phosphoenolpyruvate; D-Fructose 6-phosphate; Glycerone phosphate; D-Ribose 5-phosphate; D-Glyceraldehyde 3-phosphate; (S)-Malate; 3-Phospho-D-glycerate; D-Ribulose 5-phosphate; D-Xylulose 5-phosphate; 3-Phospho-D-glyceroyl phosphate; D-Erythrose 4-phosphate; D-Fructose 1,6-bisphosphate; Sedoheptulose 1,7-bisphosphate; D-Ribulose 1,5-bisphosphate; Sedoheptulose 7-phosphate

Modules complete in this genome:
* CAM (Crassulacean acid metabolism), dark (M00168)
* Reductive pentose phosphate cycle (Calvin cycle) (M00165)

Related pathways:
* Glycolysis / Gluconeogenesis; Phenylalanine, tyrosine and tryptophan biosynthesis; Glyoxylate and dicarboxylate metabolism; Other carbon fixation pathways
